Carbohydrate-active enzymes of one genome, by CAZy family (locus or protein name [GenBank protein]).
Glycoside Hydrolases (GH) in 47 proteins; GlycosylTransferases (GT) in 44 proteins; Carbohydrate Esterases (CE) in 5 proteins; Carbohydrate-Binding Modules (CBM) in 9 proteins

GH1 (3): MYEC217_08830 (BglA) [BBG76681.1]; MYEC217_10870 (Bglb_1) [BBG76885.1]; MYEC217_44300 (Bglb_2) [BBG80228.1]
GH2 (3): MYEC217_21430 (UidA) [BBG77941.1]; MYEC217_33540 (LacZ) [BBG79152.1]; MYEC217_06340 (EbgA) [BBG76432.1]
GH3 (2): MYEC217_26300 (NagZ) [BBG78428.1]; MYEC217_16080 (BglX) [BBG77406.1]
GH4 (4): MYEC217_40060 (MelA) [BBG79804.1]; MYEC217_20280 (ChbF) [BBG77826.1]; MYEC217_00210 (GlvG) (fragment) [BBG75819.1]; MYEC217_00220 (fragment) [BBG75820.1]
GH8 (1): MYEC217_01820 (BcsZ) (fragment) [BBG75980.1]
GH13 (4): MYEC217_38800 (TreC) [BBG79678.1]; MYEC217_23860 (YcjM) [BBG78184.1]; MYEC217_18420 (AmyA) [BBG77640.1]; MYEC217_01390 (MalS) [BBG75937.1]
GH23 (4): MYEC217_37360 (SlT) [BBG79534.1]; MYEC217_08260 (MltC) [BBG76624.1]; MYEC217_12020 (MltF) [BBG77000.1]; MYEC217_25080 (EmtA) [BBG78306.1]
GH23+CBM50+CBM50 (1): MYEC217_35240 (MltD) [BBG79322.1]
GH24 (1): MYEC217_25880 [BBG78386.1]
GH25 (1): MYEC217_16400 (YegX) [BBG77438.1]
GH31 (2): MYEC217_42950 (YihQ) [BBG80093.1]; MYEC217_00480 (YicI) [BBG75846.1]
GH32 (1): MYEC217_13880 [BBG77186.1]
GH37 (2): MYEC217_01940 (TreF) [BBG75992.1]; MYEC217_25040 (TreA) [BBG78302.1]
GH38 (1): MYEC217_29940 (MngB) [BBG78792.1]
GH63 (1): MYEC217_06300 (YgjK) [BBG76428.1]
GH65 (1): MYEC217_23780 (YcjT) [BBG78176.1]
GH73 (1): MYEC217_26570 (FlgJ) [BBG78455.1]
GH77 (1): MYEC217_02990 (MalQ) [BBG76097.1]
GH102 (1): MYEC217_09870 (MltA) [BBG76785.1]
GH103 (1): MYEC217_11020 (MltB) [BBG76900.1]
GH104 (1): MYEC217_42360 [BBG80034.1]
GH186 (2): MYEC217_26890 (OpgG) [BBG78487.1]; MYEC217_23010 (OpgD) [BBG78099.1]
GHnc (3): MYEC217_09470 (PbL) (fragment) [BBG76745.1]; MYEC217_01400 [BBG75938.1]; MYEC217_26400 (YceG) [BBG78438.1]
GT2 (6): MYEC217_33370 (YaiP) [BBG79135.1]; MYEC217_26880 (OpgH) [BBG78486.1]; MYEC217_14860 (ArnC) [BBG77284.1]; MYEC217_01800 (BcsA) [BBG75978.1]; MYEC217_27120 (PgaC) [BBG78510.1]; MYEC217_00890 (WaaH) [BBG75887.1]
GT4 (9): MYEC217_31510 [BBG78949.1]; MYEC217_38350 (fragment) [BBG79633.1]; MYEC217_16890 (Wbin_1) [BBG77487.1]; MYEC217_17030 (WbtF) (fragment) [BBG77501.1]; MYEC217_31480 (WbdM) [BBG78946.1]; MYEC217_31490 (Wbin_2) [BBG78947.1]; MYEC217_00770 (WaaB) [BBG75875.1]; MYEC217_00740 (WaaG) [BBG75872.1]; MYEC217_00820 (WaaD) [BBG75880.1]
GT5 (1): MYEC217_02870 (GlgA) [BBG76085.1]
GT8 (3): MYEC217_00780 (Waao_2) [BBG75876.1]; MYEC217_00790 (WaaR) [BBG75877.1]; MYEC217_00760 (Waao_1) [BBG75874.1]
GT9 (3): MYEC217_00730 (WaaQ) (fragment) [BBG75871.1]; MYEC217_00850 (WaaF) [BBG75883.1]; MYEC217_00840 (WaaC) [BBG75882.1]
GT19 (1): MYEC217_35480 (LpxB) [BBG79346.1]
GT20 (1): MYEC217_18680 (OtsA) [BBG77666.1]
GT26 (2): MYEC217_43660 (WecG) [BBG80164.1]; MYEC217_16930 [BBG77491.1]
GT28 (1): MYEC217_36380 (MurG) [BBG79436.1]
GT30 (1): MYEC217_00720 (WaaA) [BBG75870.1]
GT35 (2): MYEC217_02880 (Glgp_1) [BBG76086.1]; MYEC217_02980 (Glgp_2) [BBG76096.1]
GT51 (4): MYEC217_12420 (PbpC) [BBG77040.1]; MYEC217_03190 (MrcA) [BBG76117.1]; MYEC217_35800 (MrcB) [BBG79378.1]; MYEC217_05020 (MtgA) [BBG76300.1]
GT56 (1): MYEC217_43680 (WecF) [BBG80166.1]
GT73 (1): MYEC217_00810 (WaaZ) [BBG75879.1]
GT83 (1): MYEC217_14830 (ArnT) [BBG77281.1]
GT119 (2): MYEC217_30800 (MrdB) [BBG78878.1]; MYEC217_36390 (FtsW) [BBG79437.1]
GT120 (1): MYEC217_43670 (WzyE) [BBG80165.1]
GT121 (1): MYEC217_00830 (WaaL) [BBG75881.1]
GTnc (2): MYEC217_16920 [BBG77490.1]; MYEC217_16910 [BBG77489.1]
GTnc+GTnc (1): MYEC217_31460 [BBG78944.1]
CE4+GH153 (1): MYEC217_27110 (PgaB) [BBG78509.1]
CE8 (1): MYEC217_29600 (YbhC) [BBG78758.1]
CE9 (2): MYEC217_05760 (AgaA) [BBG76374.1]; MYEC217_30490 (NagA) [BBG78847.1]
CE11 (1): MYEC217_36320 (LpxC) [BBG79430.1]
CBM5+CBM5+CBM5+CBM5+CBM5+GH18 (1): MYEC217_03780 (ChiA) [BBG76176.1]
CBM34+GH13 (1): MYEC217_32990 (MalZ) [BBG79097.1]
CBM48+GH13 (2): MYEC217_02850 (GlgX) [BBG76083.1]; MYEC217_02840 (GlgB) [BBG76082.1]
CBM50 (4): MYEC217_10610 (NlpD) [BBG76859.1]; MYEC217_09180 (YgeR) [BBG76716.1]; MYEC217_11320 (YgaU) [BBG76930.1]; MYEC217_19060 (MepM) [BBG77704.1]

The entry described above is Escherichia coli M217.